# RNA processing > RNA 3'-end processing > mRNA polyadenylation > Cleavage and Polyadenylation Specificity Factor (CPSF) complex > nuclease component CPSF73-II

Organism: Lotus japonicus
Source: MapMan bin assignment (PLAZA 5.0)

Genes assigned to this bin (3):
- Lj2g0009645
- Lj5g0002389
- Lj1g0014242

Identifier: 16.3.1.2.4
Parent bin: RNA processing > RNA 3'-end processing > mRNA polyadenylation > Cleavage and Polyadenylation Specificity Factor (CPSF) complex
